A KEGG organism pathway
Organism: Janibacter sp. YB324 (Prokaryotes > Bacteria > Actinomycetota > Janibacter)
The steps and any description are KEGG's general ones. This genome's genes are matched to them by orthology.
Only part of this genome's gene assignments is listed here.

Reaction sequence 1:
1) 5-(2-Hydroxyethyl)-4-methylthiazole => 4-Methyl-5-(2-phosphooxyethyl)thiazole. ATP + 5-(2-Hydroxyethyl)-4-methylthiazole <=> ADP + 4-Methyl-5-(2-phosphooxyethyl)thiazole (R04448, EC 2.7.1.50). Catalysed by hydroxyethylthiazole kinase: H7A72_03280.
2) New starting compound: 4-Amino-5-hydroxymethyl-2-methylpyrimidine => 4-Amino-2-methyl-5-(phosphooxymethyl)pyrimidine. ATP + 4-Amino-5-hydroxymethyl-2-methylpyrimidine <=> ADP + 4-Amino-2-methyl-5-(phosphooxymethyl)pyrimidine (R03471, EC 2.7.1.49). Catalysed by hydroxymethylpyrimidine/phosphomethylpyrimidine kinase: thiD (H7A72_03265).
3) 4-Amino-2-methyl-5-(phosphooxymethyl)pyrimidine => 4-Amino-5-hydroxymethyl-2-methylpyrimidine diphosphate. ATP + 4-Amino-2-methyl-5-(phosphooxymethyl)pyrimidine <=> ADP + 4-Amino-5-hydroxymethyl-2-methylpyrimidine diphosphate (R04509, EC 2.7.4.7). Catalysed by hydroxymethylpyrimidine/phosphomethylpyrimidine kinase: thiD.
4) 4-Amino-5-hydroxymethyl-2-methylpyrimidine diphosphate + 4-Methyl-5-(2-phosphooxyethyl)thiazole => Thiamin monophosphate. 4-Amino-5-hydroxymethyl-2-methylpyrimidine diphosphate + 4-Methyl-5-(2-phosphooxyethyl)thiazole <=> Diphosphate + Thiamin monophosphate (R03223, EC 2.5.1.3). Catalysed by thiamine-phosphate pyrophosphorylase: H7A72_03285.

Reaction sequence 2 (genes listed for only part of it):
1) Glycine + NAD+ => ADP-5-ethyl-4-methylthiazole-2-carboxylate. Reaction R12026.
2) ADP-5-ethyl-4-methylthiazole-2-carboxylate => 2-(2-Carboxy-4-methylthiazol-5-yl)ethyl phosphate. Reaction R10711.
3) New starting compound: Aminoimidazole ribotide => 4-Amino-2-methyl-5-(phosphooxymethyl)pyrimidine. Aminoimidazole ribotide + S-Adenosyl-L-methionine <=> 4-Amino-2-methyl-5-(phosphooxymethyl)pyrimidine + 5'-Deoxyadenosine + L-Methionine + Formate + CO (R03472, EC 4.1.99.17). Catalysed by phosphomethylpyrimidine synthase: thiC (H7A72_03270).
4) 4-Amino-2-methyl-5-(phosphooxymethyl)pyrimidine => 4-Amino-5-hydroxymethyl-2-methylpyrimidine diphosphate. Reaction R04509 (thiD), as in step 3 of reaction sequence 1.
5) 4-Amino-5-hydroxymethyl-2-methylpyrimidine diphosphate + 2-(2-Carboxy-4-methylthiazol-5-yl)ethyl phosphate => Thiamin monophosphate. 4-Amino-5-hydroxymethyl-2-methylpyrimidine diphosphate + 2-(2-Carboxy-4-methylthiazol-5-yl)ethyl phosphate <=> Thiamin monophosphate + Diphosphate + CO2 (R10712, EC 2.5.1.3). Catalysed by thiamine-phosphate pyrophosphorylase: H7A72_03285.
6) Thiamin monophosphate => Thiamin diphosphate. ATP + Thiamin monophosphate <=> ADP + Thiamin diphosphate (R00617, EC 2.7.4.16). Catalysed by thiamine-monophosphate kinase: thiL (H7A72_04755).

Further reactions:
* Thiamin monophosphate => Thiamine. Thiamin monophosphate + H2O <=> Thiamine + Orthophosphate (R02135, EC 3.1.3.100). Catalysed by ribosome biogenesis GTPase / thiamine phosphate phosphatase: rsgA (H7A72_00435), rsgA (H7A72_03780).
* Thiamin diphosphate => Thiamin monophosphate. Thiamin diphosphate + H2O <=> Thiamin monophosphate + Orthophosphate (R00615, EC 3.6.1.-). Catalysed by ribosome biogenesis GTPase / thiamine phosphate phosphatase: rsgA.
* Thiamin diphosphate => Thiamin triphosphate. Thiamin diphosphate + ADP <=> Thiamin triphosphate + AMP (R11319, EC 2.7.4.3). Catalysed by adenylate kinase: H7A72_02950.
* D-Glyceraldehyde 3-phosphate + Pyruvate => 1-Deoxy-D-xylulose 5-phosphate. Pyruvate + D-Glyceraldehyde 3-phosphate <=> 1-Deoxy-D-xylulose 5-phosphate + CO2 (R05636, EC 2.2.1.7). Catalysed by 1-deoxy-D-xylulose-5-phosphate synthase: H7A72_06930.
* [Enzyme]-cysteine + L-Cysteine => [Enzyme]-S-sulfanylcysteine. [Enzyme]-cysteine + L-Cysteine <=> [Enzyme]-S-sulfanylcysteine + L-Alanine (R07460, EC 2.8.1.7). Catalysed by cysteine desulfurase: H7A72_04490, H7A72_06610, H7A72_07175.

The pathway described above: Thiamine metabolism - Janibacter sp. YB324
KEGG pathway jay00730
Class: Metabolism > Metabolism of cofactors and vitamins

Modules complete in this genome:
* Thiamine salvage pathway, HMP/HET => TMP (M00899)
